A KEGG organism pathway
Organism: Candidatus Blochmanniella pennsylvanica (Prokaryotes > Bacteria > Enterobacteria > Blochmanniella)
Genes are placed on KEGG's reference pathway by orthology. The organism may not use every step.

[Genes]
rpoB (BPEN_577): DNA-directed RNA polymerase, beta-subunit [K03043; EC 2.7.7.6]
rpoC (BPEN_576): DNA-directed RNA polymerase, beta-prime-subunit [K03046; EC 2.7.7.6]
rpoA (BPEN_223): RNA polymerase, alpha subunit [K03040; EC 2.7.7.6]
rpoZ (BPEN_642): DNA-directed RNA polymerase, subunit K/omega [K03060; EC 2.7.7.6]

The pathway described above: RNA polymerase - Candidatus Blochmanniella pennsylvanica
KEGG pathway bpn03020
Class: Genetic Information Processing > Transcription
